Alginate biosynthesis in Actinopolyspora mortivallis

Class: Glycan biosynthesis. Proteins placed by automatic annotation (unreviewed entries).

Other members. Genes: CEP50_16920 (A0A2T0GSU2)
